Target: Ccdc157
Organism: Mus musculus (translated from human by orthology)
Identifier: Q5SPX1
Protein name: Coiled-coil domain-containing protein 157

Regulation collected from pathway and interaction resources:
1. E2f4 (Transcription factor E2F4) regulates transcription of Ccdc157 [HTRIdb; PMID 17531812]